# Calcium signaling pathway - Polyodon spathula (Mississippi paddlefish) (part 2 of 2)
KEGG pathway pspa04020
Organism: Polyodon spathula (Mississippi paddlefish) (Eukaryotes > Animals > Fishes > other Actinopterygii)
Genes are placed on KEGG's reference pathway by orthology. The organism may not use every step.

Genes:
* 121295627: pro-epidermal growth factor-like isoform X1 [K04357]
* 121322456: pro-epidermal growth factor-like [K04357]
* fgf3 (121295060): fibroblast growth factor 3 [K04358]
* fgf7 (121295062): fibroblast growth factor 7 [K04358]
* fgf4 (121295124): fibroblast growth factor 4 [K04358]
* 121295787: fibroblast growth factor 16-like [K04358]
* 121297223: fibroblast growth factor 18-like isoform X1 [K04358]
* 121297359: fibroblast growth factor 20-like [K04358]
* 121298847: fibroblast growth factor 7-like [K04358]
* 121301053: fibroblast growth factor 10-like [K04358]
* 121301454: fibroblast growth factor 22-like [K04358]
* 121302179: fibroblast growth factor 17-like [K04358]
* 121302556: fibroblast growth factor 9 isoform X1 [K04358]
* fgf17 (121303041): fibroblast growth factor 17 [K04358]
* 121304688: fibroblast growth factor 10-like [K04358]
* 121317906: fibroblast growth factor 16 [K04358]
* 121318076: fibroblast growth factor 6-like [K04358]
* 121318174: fibroblast growth factor 10-like [K04358]
* 121318726: fibroblast growth factor 5-like [K04358]
* 121320015: fibroblast growth factor 6-like [K04358]
* 121321602: fibroblast growth factor 8-like isoform X1 [K04358]
* fgf24 (121323081): fibroblast growth factor 24 isoform X1 [K04358]
* 121323920: fibroblast growth factor 18-like isoform X1 [K04358]
* 121325473: fibroblast growth factor 8 isoform X1 [K04358]
* 121326269: fibroblast growth factor 18-like [K04358]
* fgf5 (121326933): fibroblast growth factor 5 [K04358]
* 121328139: fibroblast growth factor 20-like [K04358]
* 121329493: fibroblast growth factor 4B-like [K04358]
* 121330383: fibroblast growth factor 3-like [K04358]
* 121300937: platelet-derived growth factor subunit A-like isoform X1 [K04359]
* 121330521: platelet-derived growth factor subunit A-like isoform X1 [K04359]
* ntrk2a (121299406): neurotrophic tyrosine kinase, receptor, type 2a isoform X1 [K04360; EC 2.7.10.1]
* 121318701: BDNF/NT-3 growth factors receptor-like isoform X1 [K04360; EC 2.7.10.1]
* 121313118: epidermal growth factor receptor-like isoform X1 [K04361; EC 2.7.10.1]
* 121314598: epidermal growth factor receptor-like [K04361; EC 2.7.10.1]
* 121302321: fibroblast growth factor receptor 1-like isoform X1 [K04362; EC 2.7.10.1]
* 121303070: fibroblast growth factor receptor 1-like isoform X1 [K04362; EC 2.7.10.1]
* 121298148: platelet-derived growth factor receptor alpha-like isoform X1 [K04363; EC 2.7.10.1]
* 121320036: platelet-derived growth factor receptor alpha-like isoform X1 [K04363; EC 2.7.10.1]
* 121313331: nuclear factor of activated T-cells, cytoplasmic 1-like isoform X1 [K04446]
* 121314840: nuclear factor of activated T-cells, cytoplasmic 1-like isoform X1 [K04446]
* 121295509: calcium/calmodulin-dependent protein kinase type II subunit delta isoform X1 [K04515; EC 2.7.11.17]
* 121296837: calcium/calmodulin-dependent protein kinase type II subunit alpha isoform X1 [K04515; EC 2.7.11.17]
* 121303013: calcium/calmodulin-dependent protein kinase type II subunit beta-like [K04515; EC 2.7.11.17]
* 121321778: calcium/calmodulin-dependent protein kinase type II subunit gamma-like isoform X1 [K04515; EC 2.7.11.17]
* 121322582: calcium/calmodulin-dependent protein kinase type II delta 1 chain isoform X1 [K04515; EC 2.7.11.17]
* 121323838: calcium/calmodulin-dependent protein kinase type II subunit alpha-like [K04515; EC 2.7.11.17]
* 121325571: calcium/calmodulin-dependent protein kinase type II subunit gamma isoform X1 [K04515; EC 2.7.11.17]
* 121315834: metabotropic glutamate receptor 1-like isoform X1 [K04603]
* 121316952: metabotropic glutamate receptor 1-like isoform X1 [K04603]
* 121302602: metabotropic glutamate receptor 5-like [K04604]
* 121321206: metabotropic glutamate receptor 5-like [K04604]
* 121298118: guanine nucleotide-binding protein G(s) subunit alpha [K04632]
* 121307824: guanine nucleotide-binding protein G(s) subunit alpha [K04632]
* 121307832: guanine nucleotide-binding protein G(s) subunit alpha [K04632]
* 121318840: guanine nucleotide-binding protein G(q) subunit alpha [K04634]
* 121300566: guanine nucleotide-binding protein subunit alpha-11 isoform X1 [K04635]
* 121301525: guanine nucleotide-binding protein subunit alpha-11 [K04635]
* 121296560: sphingosine kinase 1 [K04718; EC 2.7.1.91]
* sphk2 (121302056): sphingosine kinase 2 [K04718; EC 2.7.1.91]
* 121306674: voltage-dependent calcium channel N type alpha-1B [K04849]
* 121318589: voltage-dependent calcium channel L type alpha-1C [K04850]
* 121319532: voltage-dependent calcium channel L type alpha-1C [K04850]
* 121298208: voltage-dependent calcium channel L type alpha-1D [K04851]
* 121328825: voltage-dependent calcium channel L type alpha-1D [K04851]
* cacna1ea (121330947): voltage-dependent calcium channel R type alpha-1E [K04852]
* 121305498: voltage-dependent calcium channel L type alpha-1F [K04853]
* cacna1g (121295588): voltage-dependent T-type calcium channel subunit alpha-1G isoform X1 [K04854]
* 121300795: voltage-dependent calcium channel T type alpha-1H [K04855]
* 121331110: voltage-dependent calcium channel T type alpha-1H [K04855]
* cacna1ia (121306198): voltage-dependent T-type calcium channel subunit alpha-1I [K04856]
* 121299863: voltage-dependent calcium channel L type alpha-1S [K04857]
* 121299885: voltage-dependent calcium channel L type alpha-1S [K04857]
* itpr1b (121298161): inositol 1,4,5-trisphosphate receptor type 1 isoform X1 [K04958]
* 121328701: inositol 1,4,5-trisphosphate receptor type 1 isoform X1 [K04958]
* 121318388: inositol 1,4,5-trisphosphate receptor type 2-like [K04959]
* 121319707: inositol 1,4,5-trisphosphate receptor type 2-like isoform X1 [K04959]
* 121299669: inositol 1,4,5-trisphosphate receptor type 3-like isoform X1 [K04960]
* 121304724: inositol 1,4,5-trisphosphate receptor type 3-like isoform X1 [K04960]
* 121303771: ryanodine receptor 1-like [K04961]
* 121304837: ryanodine receptor 1-like [K04961]
* 121315498: ryanodine receptor 2-like [K04962]
* 121316738: ryanodine receptor 2 isoform X1 [K04962]
* ryr3 (121324952): ryanodine receptor 3 isoform X1 [K04963]
* 121329961: ryanodine receptor 3-like isoform X1 [K04963]
* mcoln1a (121309113): mucolipin 1 [K04992]
* mcoln2 (121331257): mucolipin 2 [K04993]
* mcoln3b (121330662): mucolipin 3 [K04994]
* 121301839: receptor tyrosine-protein kinase erbB-2-like isoform X1 [K05083; EC 2.7.10.1]
* 121324586: receptor tyrosine-protein kinase erbB-2-like [K05083; EC 2.7.10.1]
* erbb3a (121309044): receptor tyrosine-protein kinase erbB-3a [K05084; EC 2.7.10.1]
* 121322455: receptor tyrosine-protein kinase erbB-4-like isoform X1 [K05085; EC 2.7.10.1]
* 121323145: receptor tyrosine-protein kinase erbB-4-like isoform X1 [K05085; EC 2.7.10.1]
* pdgfrb (121297330): platelet-derived growth factor receptor beta [K05089; EC 2.7.10.1]
* 121324756: platelet-derived growth factor receptor beta-like [K05089; EC 2.7.10.1]
* 121321987: LOW QUALITY PROTEIN: fibroblast growth factor receptor 2-like [K05093; EC 2.7.10.1]
* fgfr2 (121326089): fibroblast growth factor receptor 2 isoform X1 [K05093; EC 2.7.10.1]
* 121325532: fibroblast growth factor receptor 3 isoform X1 [K05094; EC 2.7.10.1]
* 121330903: fibroblast growth factor receptor 3-like isoform X1 [K05094; EC 2.7.10.1]
* 121296992: fibroblast growth factor receptor 4-like [K05095; EC 2.7.10.1]
* 121324997: fibroblast growth factor receptor 4-like [K05095; EC 2.7.10.1]
* kdrl (121295176): vascular endothelial growth factor receptor kdr-like [K05096; EC 2.7.10.1]
* 121302747: vascular endothelial growth factor receptor 1-like [K05096; EC 2.7.10.1]
* 121318845: vascular endothelial growth factor receptor kdr-like [K05096; EC 2.7.10.1]
* 121321265: vascular endothelial growth factor receptor 1-like [K05096; EC 2.7.10.1]
* 121297173: vascular endothelial growth factor receptor 3-like [K05097; EC 2.7.10.1]
* 121324562: vascular endothelial growth factor receptor 3-like [K05097; EC 2.7.10.1]
* 121298162: vascular endothelial growth factor receptor 2-like [K05098; EC 2.7.10.1]
* 121298165: vascular endothelial growth factor receptor 2-like [K05098; EC 2.7.10.1]
* 121320053: vascular endothelial growth factor receptor 2-like isoform X1 [K05098; EC 2.7.10.1]
* 121318228: hepatocyte growth factor receptor-like isoform X1 [K05099; EC 2.7.10.1]
* 121319884: hepatocyte growth factor receptor-like isoform X1 [K05099; EC 2.7.10.1]
* 121298060: macrophage-stimulating protein receptor-like [K05100; EC 2.7.10.1]
* 121328235: macrophage-stimulating protein receptor-like [K05100; EC 2.7.10.1]
* 121294429: NT-3 growth factor receptor-like isoform X1 [K05101; EC 2.7.10.1]
* 121299323: NT-3 growth factor receptor-like isoform X1 [K05101; EC 2.7.10.1]
* ret (121325980): proto-oncogene tyrosine-protein kinase receptor Ret isoform X1 [K05126; EC 2.7.10.1]
* grin1a (121306698): glutamate receptor ionotropic, NMDA 1 [K05208]
* 121301054: glutamate receptor ionotropic, NMDA 2A-like isoform X1 [K05209]
* 121330550: glutamate receptor ionotropic, NMDA 2A-like [K05209]
* 121306124: glutamate receptor ionotropic, NMDA 2B [K05210]
* grin2cb (121295289): glutamate receptor ionotropic, NMDA 2C [K05211]
* 121307229: glutamate receptor ionotropic, NMDA 2D [K05212]
* 121300835: glutamate receptor ionotropic, NMDA 3B [K05214]
* grin3bb (121301164): glutamate receptor ionotropic, NMDA 3B [K05214]
* 121302271: P2X purinoceptor 3 [K05217]
* 121300249: LOW QUALITY PROTEIN: P2X purinoceptor 4-like [K05218]
* p2rx5 (121308442): P2X purinoceptor 5 [K05219]
* 121296888: P2X purinoceptor 7 [K05220]
* vegfba (121306306): vascular endothelial growth factor A isoform X1 [K05448]
* 121315991: vascular endothelial growth factor A-like isoform X1 [K05448]
* vegfab (121317131): vascular endothelial growth factor Ab isoform X1 [K05448]
* 121296796: vascular endothelial growth factor C-like [K05449]
* vegfc (121297374): vascular endothelial growth factor C isoform X1 [K05449]
* vegfd (121320622): vascular endothelial growth factor D isoform X1 [K05449]
* 121320704: vascular endothelial growth factor C-like [K05449]
* 121323962: vascular endothelial growth factor C-like isoform X1 [K05449]
* 121295227: platelet-derived growth factor C-like [K05450]
* pdgfd (121320343): platelet-derived growth factor D isoform X1 [K05450]
* 121322941: platelet-derived growth factor C-like [K05450]
* gdnfa (121296073): glial cell line-derived neurotrophic factor [K05452]
* 121304915: glial cell line-derived neurotrophic factor-like [K05452]
* 121318191: hepatocyte growth factor-like [K05460]
* 121319908: hepatocyte growth factor-like [K05460]
* 121301332: D(1B) dopamine receptor-like [K05840]
* 121302463: D(1) dopamine receptor-like [K05840]
* 121303048: D(1C) dopamine receptor-like [K05840]
* 121322508: D(1C) dopamine receptor-like [K05840]
* 121326246: D(1C) dopamine receptor-like [K05840]
* drd5a (121327560): D(1B) dopamine receptor [K05840]
* 121303720: sodium/calcium exchanger 2-like [K05849]
* slc8a4a (121310101): solute carrier family 8 member 4a [K05849]
* 121315787: sodium/calcium exchanger 1-like isoform X1 [K05849]
* 121316889: sodium/calcium exchanger 1-like isoform X1 [K05849]
* slc8a3 (121324512): sodium/calcium exchanger 3 [K05849]
* 121298017: plasma membrane calcium-transporting ATPase 2 isoform X1 [K05850; EC 7.2.2.10]
* 121299958: plasma membrane calcium-transporting ATPase 1-like isoform X1 [K05850; EC 7.2.2.10]
* 121304630: plasma membrane calcium-transporting ATPase 1-like [K05850; EC 7.2.2.10]
* atp2b3b (121305373): plasma membrane calcium-transporting ATPase 3b isoform X1 [K05850; EC 7.2.2.10]
* 121318489: plasma membrane calcium-transporting ATPase 1-like isoform X1 [K05850; EC 7.2.2.10]
* atp2b1a (121319608): LOW QUALITY PROTEIN: plasma membrane calcium-transporting ATPase 1a [K05850; EC 7.2.2.10]
* 121328796: plasma membrane calcium-transporting ATPase 2-like isoform X1 [K05850; EC 7.2.2.10]
* 121329013: plasma membrane calcium-transporting ATPase 3-like isoform X1 [K05850; EC 7.2.2.10]
* 121316172: cardiac phospholamban-like [K05852]
* pln1 (121317305): cardiac phospholamban [K05852]
* 121297424: sarcoplasmic/endoplasmic reticulum calcium ATPase 2-like [K05853; EC 7.2.2.10]
* 121300218: sarcoplasmic/endoplasmic reticulum calcium ATPase 2 isoform X1 [K05853; EC 7.2.2.10]
* 121302124: sarcoplasmic/endoplasmic reticulum calcium ATPase 2-like [K05853; EC 7.2.2.10]
* 121305032: sarcoplasmic/endoplasmic reticulum calcium ATPase 1-like [K05853; EC 7.2.2.10]
* 121305230: sarcoplasmic/endoplasmic reticulum calcium ATPase 1 isoform X1 [K05853; EC 7.2.2.10]
* 121307343: sarcoplasmic/endoplasmic reticulum calcium ATPase 1-like isoform X1 [K05853; EC 7.2.2.10]
* 121308548: sarcoplasmic/endoplasmic reticulum calcium ATPase 3-like [K05853; EC 7.2.2.10]
* 121301825: 1-phosphatidylinositol 4,5-bisphosphate phosphodiesterase delta-3-A-like isoform X1 [K05857; EC 3.1.4.11]
* 121309844: 1-phosphatidylinositol 4,5-bisphosphate phosphodiesterase delta-1-like isoform X1 [K05857; EC 3.1.4.11]
* 121314028: 1-phosphatidylinositol 4,5-bisphosphate phosphodiesterase delta-1-like isoform X1 [K05857; EC 3.1.4.11]
* plcd4b (121323326): 1-phosphatidylinositol 4,5-bisphosphate phosphodiesterase delta-4 [K05857; EC 3.1.4.11]
* 121324790: 1-phosphatidylinositol 4,5-bisphosphate phosphodiesterase delta-3-A-like isoform X1 [K05857; EC 3.1.4.11]
* plcb3 (121310099): LOW QUALITY PROTEIN: 1-phosphatidylinositol 4,5-bisphosphate phosphodiesterase beta-3 [K05858; EC 3.1.4.11]
* 121315927: 1-phosphatidylinositol 4,5-bisphosphate phosphodiesterase beta-4-like [K05858; EC 3.1.4.11]
* 121315930: 1-phosphatidylinositol 4,5-bisphosphate phosphodiesterase beta-1-like isoform X1 [K05858; EC 3.1.4.11]
* 121317052: 1-phosphatidylinositol 4,5-bisphosphate phosphodiesterase beta-4-like isoform X1 [K05858; EC 3.1.4.11]
* 121317660: 1-phosphatidylinositol 4,5-bisphosphate phosphodiesterase beta-1-like [K05858; EC 3.1.4.11]
* plcb2 (121323975): 1-phosphatidylinositol 4,5-bisphosphate phosphodiesterase beta-2 [K05858; EC 3.1.4.11]
* 121329668: 1-phosphatidylinositol 4,5-bisphosphate phosphodiesterase beta-2-like [K05858; EC 3.1.4.11]
* 121295981: 1-phosphatidylinositol 4,5-bisphosphate phosphodiesterase gamma-2-like isoform X1 [K05859; EC 3.1.4.11]
* 121296706: 1-phosphatidylinositol 4,5-bisphosphate phosphodiesterase gamma-2-like [K05859; EC 3.1.4.11]
* 121325734: 1-phosphatidylinositol 4,5-bisphosphate phosphodiesterase gamma-2-like isoform X1 [K05859; EC 3.1.4.11]
* 121321848: 1-phosphatidylinositol 4,5-bisphosphate phosphodiesterase epsilon-1-like isoform X1 [K05860; EC 3.1.4.11]
* 121325753: 1-phosphatidylinositol 4,5-bisphosphate phosphodiesterase epsilon-1-like isoform X1 [K05860; EC 3.1.4.11]
* 121318987: 1-phosphatidylinositol 4,5-bisphosphate phosphodiesterase zeta-1-like [K05861; EC 3.1.4.11]
* 121297542: voltage-dependent anion-selective channel protein 1-like [K05862]
* vdac1 (121324665): voltage-dependent anion-selective channel protein 1 [K05862]
* slc25a5 (121295429): ADP/ATP translocase 2 [K05863]
* 121297608: ADP/ATP translocase 1-like [K05863]
* 121318842: ADP/ATP translocase 2-like [K05863]
* 121320453: ADP/ATP translocase 1 [K05863]
* 121320702: ADP/ATP translocase 3 [K05863]
* 121327991: ADP/ATP translocase 3 [K05863]
* 121328224: ADP/ATP translocase 4-like [K05863]
* 121297753: troponin C, slow skeletal and cardiac muscles-like [K05865]
* 121305479: troponin C, slow skeletal and cardiac muscles-like [K05865]
* 121328441: troponin C, slow skeletal and cardiac muscles [K05865]
* 121329295: troponin C, slow skeletal and cardiac muscles [K05865]
* 121300614: calcium/calmodulin-dependent protein kinase type IV-like isoform X1 [K05869; EC 2.7.11.17]
* 121301879: calcium/calmodulin-dependent protein kinase type IV-like [K05869; EC 2.7.11.17]
* 121315921: calcium/calmodulin-dependent protein kinase type IV-like [K05869; EC 2.7.11.17]
* 121316233: protein-tyrosine kinase 2-beta-like isoform X1 [K05871; EC 2.7.10.2]
* ptk2ba (121317355): protein-tyrosine kinase 2-beta isoform X1 [K05871; EC 2.7.10.2]
* 121316113: calcineurin subunit B type 1 [K06268]
* 121317240: calcineurin subunit B type 1-like [K06268]
* 121318631: plastin-3-like [K06268]
* 121295798: phosphorylase b kinase regulatory subunit alpha, skeletal muscle isoform-like [K07190]
* 121296549: phosphorylase b kinase regulatory subunit beta-like isoform X1 [K07190]
* 121318697: phosphorylase b kinase regulatory subunit alpha, skeletal muscle isoform-like isoform X1 [K07190]
* 121325656: phosphorylase b kinase regulatory subunit beta-like isoform X1 [K07190]
* phka2 (121327905): phosphorylase b kinase regulatory subunit alpha, liver isoform isoform X1 [K07190]
* 121313146: adenylate cyclase type 1-like [K08041; EC 4.6.1.1]
* 121314511: adenylate cyclase type 1-like isoform X1 [K08041; EC 4.6.1.1]
* 121309305: adenylate cyclase type 2-like [K08042; EC 4.6.1.1]
* 121314788: adenylate cyclase type 2-like [K08042; EC 4.6.1.1]
* adcy3a (121316002): adenylate cyclase type 3 isoform X1 [K08043; EC 4.6.1.1]
* 121305249: adenylate cyclase type 2-like [K08044; EC 4.6.1.1]
* 121307360: adenylate cyclase type 2-like isoform X1 [K08044; EC 4.6.1.1]
* 121296167: adenylate cyclase type 2-like isoform X1 [K08047; EC 4.6.1.1]
* 121325516: adenylate cyclase type 2-like isoform X1 [K08047; EC 4.6.1.1]
* adcy8 (121309014): adenylate cyclase type 8 [K08048; EC 4.6.1.1]
* 121300452: adenylate cyclase type 9-like isoform X1 [K08049; EC 4.6.1.1]
* 121330489: adenylate cyclase type 9-like isoform X1 [K08049; EC 4.6.1.1]
* tgfa (121303033): protransforming growth factor alpha [K08774]
* 121298266: calcium/calmodulin-dependent protein kinase type 1-like [K08794; EC 2.7.11.17]
* 121299636: calcium/calmodulin-dependent protein kinase type 1D-like isoform X1 [K08794; EC 2.7.11.17]
* 121300386: calcium/calmodulin-dependent protein kinase type 1D-like isoform X1 [K08794; EC 2.7.11.17]
* 121318275: calcium/calmodulin-dependent protein kinase type 1D-like [K08794; EC 2.7.11.17]
* 121319845: calcium/calmodulin-dependent protein kinase type 1D [K08794; EC 2.7.11.17]
* 121328839: calcium/calmodulin-dependent protein kinase type 1-like [K08794; EC 2.7.11.17]
* 121321830: peptidyl-prolyl cis-trans isomerase A-like [K09565; EC 5.2.1.8]
* 121325112: peptidyl-prolyl cis-trans isomerase A-like [K09565; EC 5.2.1.8]
* 121305635: T-cell receptor beta chain V region [K10785]
* 121296840: nitric oxide synthase, brain-like [K13240; EC 1.14.13.39]
* 121299518: nitric oxide synthase, brain isoform X1 [K13240; EC 1.14.13.39]
* nos2b (121308730): nitric oxide synthase 2b, inducible [K13241; EC 1.14.13.39]
* 121312985: nitric oxide synthase, endothelial-like [K13242; EC 1.14.13.39]
* 121314660: nitric oxide synthase, endothelial-like [K13242; EC 1.14.13.39]
* 121308907: calcium/calmodulin-dependent 3',5'-cyclic nucleotide phosphodiesterase 1B-like [K13755; EC 3.1.4.17]
* 121311801: calcium/calmodulin-dependent 3',5'-cyclic nucleotide phosphodiesterase 1B-like [K13755; EC 3.1.4.17]
* 121312756: calcium/calmodulin-dependent 3',5'-cyclic nucleotide phosphodiesterase 1C-like isoform X1 [K13755; EC 3.1.4.17]
* 121314215: calcium/calmodulin-dependent 3',5'-cyclic nucleotide phosphodiesterase 1C-like isoform X1 [K13755; EC 3.1.4.17]
* 121321439: calcium/calmodulin-dependent 3',5'-cyclic nucleotide phosphodiesterase 1A-like isoform X1 [K13755; EC 3.1.4.17]
* 121323547: calcium/calmodulin-dependent 3',5'-cyclic nucleotide phosphodiesterase 1A-like isoform X1 [K13755; EC 3.1.4.17]
* 121294443: two pore calcium channel protein 2-like [K14077]
* 121321982: voltage-dependent anion-selective channel protein 2 [K15040]
* 121325888: voltage-dependent anion-selective channel protein 2-like [K15040]
* 121302158: voltage-dependent anion-selective channel protein 2-like [K15041]
* 121303215: voltage-dependent anion-selective channel protein 2-like isoform X1 [K15041]
* 121299521: transcription factor EB-like isoform X1 [K15590]
* 121304717: transcription factor EB-like isoform X1 [K15590]
* 121305167: protein orai-2-like [K16057]
* orai2 (121308472): protein orai-2 isoform X1 [K16057]
* 121302685: stromal interaction molecule 1-like isoform X1 [K16059]
* 121298029: nuclear factor of activated T-cells, cytoplasmic 2-like isoform X1 [K17332]
* 121319225: nuclear factor of activated T-cells, cytoplasmic 2-like isoform X1 [K17332]
* 121296107: nuclear factor of activated T-cells, cytoplasmic 3-like isoform X1 [K17333]
* nfatc3a (121325632): nuclear factor of activated T-cells, cytoplasmic 3 isoform X1 [K17333]
* 121305251: nuclear factor of activated T-cells, cytoplasmic 4-like [K17334]
* 121307363: nuclear factor of activated T-cells, cytoplasmic 4-like isoform X1 [K17334]
* 121306164: platelet-derived growth factor subunit B-like isoform X1 [K17386]
* 121323820: stromal interaction molecule 2-like [K18196]
* stim2b (121329094): stromal interaction molecule 2 isoform X1 [K18196]
* 121296940: fibroblast growth factor 1-like isoform X1 [K18496]
* fgf2 (121323680): fibroblast growth factor 2 [K18497]
* 121328899: fibroblast growth factor 2-like isoform X1 [K18497]
* 121300719: protein kinase C beta type isoform X1 [K19662; EC 2.7.11.13]
* 121331034: protein kinase C beta type-like isoform X1 [K19662; EC 2.7.11.13]
* prkcg (121302494): protein kinase C alpha type [K19663; EC 2.7.11.13]
* 121321760: calcium uniporter protein, mitochondrial-like [K20858]
* 121325929: calcium uniporter protein, mitochondrial-like isoform X1 [K20858]
* 121317898: fibroblast growth factor 23-like [K22428]
* 121319093: fibroblast growth factor 23-like [K22428]
* fgf19 (121330373): fibroblast growth factor 19 [K22603]
* 121302625: sarcolipin [K22642]
* mst1 (121329113): hepatocyte growth factor-like protein [K23441]
* 121320723: calsequestrin-2-like [K23445]
* 121327857: calsequestrin-2-like [K23445]
* 121315796: triadin-like isoform X1 [K23449]
* trdn (121316903): triadin isoform X1 [K23449]
